Organism: Homo sapiens

Components:
1. SIX1 (Homeobox protein SIX1, UniProt Q15475)
2. EYA1 (Protein phosphatase EYA1, UniProt Q99502)

hu.MAP: huMAP3_07869.1
Evidence: machine learning method evidence used in automatic assertion (ECO:0008004)

Complex: Predicted complex EYA1-SIX1
Complex Portal accession: CPX-22472